Organism: Fusarium pseudograminearum CS3096. Proteins placed by automatic annotation (unreviewed entries).

Sub-pathway: L-cysteine from L-homocysteine and L-serine
Step 1 of 2: cystathionine beta-synthase (EC 4.2.1.22). Genes: FPSE_01713 (K3VRP1)
  L-homocysteine + L-serine = L,L-cystathionine + H2O [RHEA:10112]

Pathway: L-cysteine biosynthesis (amino-acid biosynthesis) in Fusarium pseudograminearum CS3096.
